DNA damage response > nonhomologous end-joining (NHEJ) repair > LIG4-XRCC4 ligase complex > DNA ligase component LIG4
Physcomitrium patens, MapMan bin assignment (MapMan store resource 542)

Identifier: 14.4.3.1
Parent bin: DNA damage response > nonhomologous end-joining (NHEJ) repair > LIG4-XRCC4 ligase complex

Genes assigned to this bin (1):
- pp3c14_5920v3.1
